MapMan bin: Photosynthesis > photorespiration > aminotransferase activities > glutamate-glyoxylate transaminase
Species: Trochodendron aralioides
Database: MapMan bin assignment (PLAZA 5.0)
Identifier: 1.3.3.1
Parent bin: Photosynthesis > photorespiration > aminotransferase activities

Genes assigned to this bin (2):
- TAR374G1093
- TAR629G3416
